Fatty acid biosynthesis in Sparus aurata (part 1 of 2)

Class: Lipid metabolism. Proteins placed by automatic annotation (unreviewed entries).

Member: 3-hydroxyacyl-[acyl-carrier-protein] dehydratase (EC 4.2.1.59); 3-oxoacyl-[acyl-carrier-protein] reductase (EC 1.1.1.100); beta-ketoacyl-[acyl-carrier-protein] synthase I (EC 2.3.1.41); [acyl-carrier-protein] S-malonyltransferase (EC 2.3.1.39); enoyl-[acyl-carrier-protein] reductase (NADPH, Re-specific) (EC 1.3.1.39); enoyl-[acyl-carrier-protein] reductase (EC 1.3.1.104); oleoyl-[acyl-carrier-protein] hydrolase (EC 3.1.2.14); [acyl-carrier-protein] S-acetyltransferase (EC 2.3.1.38). Genes: fasn (A0A671VHI6)
  a (3R)-hydroxyacyl-[ACP] = a (2E)-enoyl-[ACP] + H2O [RHEA:13097]
  (3R)-hydroxydecanoyl-[ACP] = (2E)-decenoyl-[ACP] + H2O [RHEA:41860]
  a (3R)-hydroxyacyl-[ACP] + NADP(+) = a 3-oxoacyl-[ACP] + NADPH + H(+) [RHEA:17397]
  a fatty acyl-[ACP] + malonyl-[ACP] + H(+) = a 3-oxoacyl-[ACP] + holo-[ACP] + CO2 [RHEA:22836]
  holo-[ACP] + malonyl-CoA = malonyl-[ACP] + CoA [RHEA:41792]
  hexanoyl-[ACP] + malonyl-[ACP] + H(+) = 3-oxooctanoyl-[ACP] + holo-[ACP] + CO2 [RHEA:41836]
  octanoyl-[ACP] + malonyl-[ACP] + H(+) = 3-oxodecanoyl-[ACP] + holo-[ACP] + CO2 [RHEA:41852]
  tetradecanoyl-[ACP] + malonyl-[ACP] + H(+) = 3-oxohexadecanoyl-[ACP] + holo-[ACP] + CO2 [RHEA:41900]
  dodecanoyl-[ACP] + malonyl-[ACP] + H(+) = 3-oxotetradecanoyl-[ACP] + holo-[ACP] + CO2 [RHEA:41884]
  decanoyl-[ACP] + malonyl-[ACP] + H(+) = 3-oxododecanoyl-[ACP] + holo-[ACP] + CO2 [RHEA:41868]
  butanoyl-[ACP] + malonyl-[ACP] + H(+) = 3-oxohexanoyl-[ACP] + holo-[ACP] + CO2 [RHEA:41820]
  a 2,3-saturated acyl-[ACP] + NADP(+) = a (2E)-enoyl-[ACP] + NADPH + H(+) [RHEA:22564]
  (3R)-hydroxyhexadecanoyl-[ACP] = (2E)-hexadecenoyl-[ACP] + H2O [RHEA:41908]
  3-oxooctanoyl-[ACP] + NADPH + H(+) = (3R)-hydroxyoctanoyl-[ACP] + NADP(+) [RHEA:41840]
  (3R)-hydroxytetradecanoyl-[ACP] = (2E)-tetradecenoyl-[ACP] + H2O [RHEA:41892]
  (3R)-hydroxyoctanoyl-[ACP] = (2E)-octenoyl-[ACP] + H2O [RHEA:41844]
  3-oxobutanoyl-[ACP] + NADPH + H(+) = (3R)-hydroxybutanoyl-[ACP] + NADP(+) [RHEA:41804]
  (3R)-hydroxyhexanoyl-[ACP] = (2E)-hexenoyl-[ACP] + H2O [RHEA:41828]
  3-oxodecanoyl-[ACP] + NADPH + H(+) = (3R)-hydroxydecanoyl-[ACP] + NADP(+) [RHEA:41856]
  (3R)-hydroxybutanoyl-[ACP] = (2E)-butenoyl-[ACP] + H2O [RHEA:41808]
  (2E)-butenoyl-[ACP] + NADPH + H(+) = butanoyl-[ACP] + NADP(+) [RHEA:41812]
  3-oxohexadecanoyl-[ACP] + NADPH + H(+) = (3R)-hydroxyhexadecanoyl-[ACP] + NADP(+) [RHEA:41904]
  3-oxohexanoyl-[ACP] + NADPH + H(+) = (3R)-hydroxyhexanoyl-[ACP] + NADP(+) [RHEA:41824]
  hexadecanoyl-[ACP] + malonyl-[ACP] + H(+) = 3-oxooctadecanoyl-[ACP] + holo-[ACP] + CO2 [RHEA:41916]
  (3R)-hydroxydodecanoyl-[ACP] = (2E)-dodecenoyl-[ACP] + H2O [RHEA:41876]
  3-oxooctadecanoyl-[ACP] + NADPH + H(+) = (3R)-hydroxyoctadecanoyl-[ACP] + NADP(+) [RHEA:41920]
  (2E)-decenoyl-[ACP] + NADPH + H(+) = decanoyl-[ACP] + NADP(+) [RHEA:41864]
  (2E)-dodecenoyl-[ACP] + NADPH + H(+) = dodecanoyl-[ACP] + NADP(+) [RHEA:41880]
  hexadecanoyl-[ACP] + H2O = hexadecanoate + holo-[ACP] + H(+) [RHEA:41932]
  tetradecanoyl-[ACP] + H2O = tetradecanoate + holo-[ACP] + H(+) [RHEA:30123]
  (2E)-octadecenoyl-[ACP] + NADPH + H(+) = octadecanoyl-[ACP] + NADP(+) [RHEA:41928]
  (2E)-octenoyl-[ACP] + NADPH + H(+) = octanoyl-[ACP] + NADP(+) [RHEA:41848]
  (3R)-hydroxyoctadecanoyl-[ACP] = (2E)-octadecenoyl-[ACP] + H2O [RHEA:41924]
  (2E)-tetradecenoyl-[ACP] + NADPH + H(+) = tetradecanoyl-[ACP] + NADP(+) [RHEA:41896]
  holo-[ACP] + acetyl-CoA = acetyl-[ACP] + CoA [RHEA:41788]
  (2E)-hexenoyl-[ACP] + NADPH + H(+) = hexanoyl-[ACP] + NADP(+) [RHEA:41832]
  (2E)-hexadecenoyl-[ACP] + NADPH + H(+) = hexadecanoyl-[ACP] + NADP(+) [RHEA:41912]
  3-oxododecanoyl-[ACP] + NADPH + H(+) = (3R)-hydroxydodecanoyl-[ACP] + NADP(+) [RHEA:41872]
  acetyl-[ACP] + malonyl-[ACP] + H(+) = 3-oxobutanoyl-[ACP] + holo-[ACP] + CO2 [RHEA:41800]
  3-oxotetradecanoyl-[ACP] + NADPH + H(+) = (3R)-hydroxytetradecanoyl-[ACP] + NADP(+) [RHEA:41888]
Member: 3-hydroxyacyl-[acyl-carrier-protein] dehydratase (EC 4.2.1.59); 3-oxoacyl-[acyl-carrier-protein] reductase (EC 1.1.1.100); beta-ketoacyl-[acyl-carrier-protein] synthase I (EC 2.3.1.41); [acyl-carrier-protein] S-malonyltransferase (EC 2.3.1.39); enoyl-[acyl-carrier-protein] reductase (NADPH, Re-specific) (EC 1.3.1.39); enoyl-[acyl-carrier-protein] reductase (EC 1.3.1.104); [acyl-carrier-protein] S-acetyltransferase (EC 2.3.1.38); oleoyl-[acyl-carrier-protein] hydrolase (EC 3.1.2.14). Genes: fasn (A0A671VIR4)
  a (3R)-hydroxyacyl-[ACP] = a (2E)-enoyl-[ACP] + H2O [RHEA:13097]
  (3R)-hydroxydecanoyl-[ACP] = (2E)-decenoyl-[ACP] + H2O [RHEA:41860]
  a (3R)-hydroxyacyl-[ACP] + NADP(+) = a 3-oxoacyl-[ACP] + NADPH + H(+) [RHEA:17397]
  a fatty acyl-[ACP] + malonyl-[ACP] + H(+) = a 3-oxoacyl-[ACP] + holo-[ACP] + CO2 [RHEA:22836]
  holo-[ACP] + malonyl-CoA = malonyl-[ACP] + CoA [RHEA:41792]
  octanoyl-[ACP] + malonyl-[ACP] + H(+) = 3-oxodecanoyl-[ACP] + holo-[ACP] + CO2 [RHEA:41852]
  dodecanoyl-[ACP] + malonyl-[ACP] + H(+) = 3-oxotetradecanoyl-[ACP] + holo-[ACP] + CO2 [RHEA:41884]
  decanoyl-[ACP] + malonyl-[ACP] + H(+) = 3-oxododecanoyl-[ACP] + holo-[ACP] + CO2 [RHEA:41868]
  hexanoyl-[ACP] + malonyl-[ACP] + H(+) = 3-oxooctanoyl-[ACP] + holo-[ACP] + CO2 [RHEA:41836]
  tetradecanoyl-[ACP] + malonyl-[ACP] + H(+) = 3-oxohexadecanoyl-[ACP] + holo-[ACP] + CO2 [RHEA:41900]
  butanoyl-[ACP] + malonyl-[ACP] + H(+) = 3-oxohexanoyl-[ACP] + holo-[ACP] + CO2 [RHEA:41820]
  a 2,3-saturated acyl-[ACP] + NADP(+) = a (2E)-enoyl-[ACP] + NADPH + H(+) [RHEA:22564]
  (3R)-hydroxyhexadecanoyl-[ACP] = (2E)-hexadecenoyl-[ACP] + H2O [RHEA:41908]
  (3R)-hydroxyoctanoyl-[ACP] = (2E)-octenoyl-[ACP] + H2O [RHEA:41844]
  3-oxohexadecanoyl-[ACP] + NADPH + H(+) = (3R)-hydroxyhexadecanoyl-[ACP] + NADP(+) [RHEA:41904]
  3-oxobutanoyl-[ACP] + NADPH + H(+) = (3R)-hydroxybutanoyl-[ACP] + NADP(+) [RHEA:41804]
  (3R)-hydroxydodecanoyl-[ACP] = (2E)-dodecenoyl-[ACP] + H2O [RHEA:41876]
  (2E)-butenoyl-[ACP] + NADPH + H(+) = butanoyl-[ACP] + NADP(+) [RHEA:41812]
  3-oxooctanoyl-[ACP] + NADPH + H(+) = (3R)-hydroxyoctanoyl-[ACP] + NADP(+) [RHEA:41840]
  3-oxohexanoyl-[ACP] + NADPH + H(+) = (3R)-hydroxyhexanoyl-[ACP] + NADP(+) [RHEA:41824]
  hexadecanoyl-[ACP] + malonyl-[ACP] + H(+) = 3-oxooctadecanoyl-[ACP] + holo-[ACP] + CO2 [RHEA:41916]
  (3R)-hydroxyhexanoyl-[ACP] = (2E)-hexenoyl-[ACP] + H2O [RHEA:41828]
  3-oxodecanoyl-[ACP] + NADPH + H(+) = (3R)-hydroxydecanoyl-[ACP] + NADP(+) [RHEA:41856]
  (3R)-hydroxytetradecanoyl-[ACP] = (2E)-tetradecenoyl-[ACP] + H2O [RHEA:41892]
  (3R)-hydroxybutanoyl-[ACP] = (2E)-butenoyl-[ACP] + H2O [RHEA:41808]
  (2E)-tetradecenoyl-[ACP] + NADPH + H(+) = tetradecanoyl-[ACP] + NADP(+) [RHEA:41896]
  3-oxododecanoyl-[ACP] + NADPH + H(+) = (3R)-hydroxydodecanoyl-[ACP] + NADP(+) [RHEA:41872]
  acetyl-[ACP] + malonyl-[ACP] + H(+) = 3-oxobutanoyl-[ACP] + holo-[ACP] + CO2 [RHEA:41800]
  3-oxotetradecanoyl-[ACP] + NADPH + H(+) = (3R)-hydroxytetradecanoyl-[ACP] + NADP(+) [RHEA:41888]
  (2E)-octenoyl-[ACP] + NADPH + H(+) = octanoyl-[ACP] + NADP(+) [RHEA:41848]
  (3R)-hydroxyoctadecanoyl-[ACP] = (2E)-octadecenoyl-[ACP] + H2O [RHEA:41924]
  (2E)-decenoyl-[ACP] + NADPH + H(+) = decanoyl-[ACP] + NADP(+) [RHEA:41864]
  (2E)-dodecenoyl-[ACP] + NADPH + H(+) = dodecanoyl-[ACP] + NADP(+) [RHEA:41880]
  holo-[ACP] + acetyl-CoA = acetyl-[ACP] + CoA [RHEA:41788]
  hexadecanoyl-[ACP] + H2O = hexadecanoate + holo-[ACP] + H(+) [RHEA:41932]
  (2E)-hexenoyl-[ACP] + NADPH + H(+) = hexanoyl-[ACP] + NADP(+) [RHEA:41832]
  (2E)-hexadecenoyl-[ACP] + NADPH + H(+) = hexadecanoyl-[ACP] + NADP(+) [RHEA:41912]
  3-oxooctadecanoyl-[ACP] + NADPH + H(+) = (3R)-hydroxyoctadecanoyl-[ACP] + NADP(+) [RHEA:41920]
  (2E)-octadecenoyl-[ACP] + NADPH + H(+) = octadecanoyl-[ACP] + NADP(+) [RHEA:41928]
  tetradecanoyl-[ACP] + H2O = tetradecanoate + holo-[ACP] + H(+) [RHEA:30123]
Member: 3-hydroxyacyl-[acyl-carrier-protein] dehydratase (EC 4.2.1.59); 3-oxoacyl-[acyl-carrier-protein] reductase (EC 1.1.1.100); beta-ketoacyl-[acyl-carrier-protein] synthase I (EC 2.3.1.41); [acyl-carrier-protein] S-malonyltransferase (EC 2.3.1.39); enoyl-[acyl-carrier-protein] reductase (NADPH, Re-specific) (EC 1.3.1.39); enoyl-[acyl-carrier-protein] reductase (EC 1.3.1.104); oleoyl-[acyl-carrier-protein] hydrolase (EC 3.1.2.14); [acyl-carrier-protein] S-acetyltransferase (EC 2.3.1.38). Genes: fasn (A0A671VIP6)
  a (3R)-hydroxyacyl-[ACP] = a (2E)-enoyl-[ACP] + H2O [RHEA:13097]
  (3R)-hydroxydecanoyl-[ACP] = (2E)-decenoyl-[ACP] + H2O [RHEA:41860]
  a (3R)-hydroxyacyl-[ACP] + NADP(+) = a 3-oxoacyl-[ACP] + NADPH + H(+) [RHEA:17397]
  a fatty acyl-[ACP] + malonyl-[ACP] + H(+) = a 3-oxoacyl-[ACP] + holo-[ACP] + CO2 [RHEA:22836]
  holo-[ACP] + malonyl-CoA = malonyl-[ACP] + CoA [RHEA:41792]
  decanoyl-[ACP] + malonyl-[ACP] + H(+) = 3-oxododecanoyl-[ACP] + holo-[ACP] + CO2 [RHEA:41868]
  octanoyl-[ACP] + malonyl-[ACP] + H(+) = 3-oxodecanoyl-[ACP] + holo-[ACP] + CO2 [RHEA:41852]
  hexanoyl-[ACP] + malonyl-[ACP] + H(+) = 3-oxooctanoyl-[ACP] + holo-[ACP] + CO2 [RHEA:41836]
  dodecanoyl-[ACP] + malonyl-[ACP] + H(+) = 3-oxotetradecanoyl-[ACP] + holo-[ACP] + CO2 [RHEA:41884]
  tetradecanoyl-[ACP] + malonyl-[ACP] + H(+) = 3-oxohexadecanoyl-[ACP] + holo-[ACP] + CO2 [RHEA:41900]
  butanoyl-[ACP] + malonyl-[ACP] + H(+) = 3-oxohexanoyl-[ACP] + holo-[ACP] + CO2 [RHEA:41820]
  a 2,3-saturated acyl-[ACP] + NADP(+) = a (2E)-enoyl-[ACP] + NADPH + H(+) [RHEA:22564]
  (3R)-hydroxyhexadecanoyl-[ACP] = (2E)-hexadecenoyl-[ACP] + H2O [RHEA:41908]
  3-oxobutanoyl-[ACP] + NADPH + H(+) = (3R)-hydroxybutanoyl-[ACP] + NADP(+) [RHEA:41804]
  (3R)-hydroxyoctanoyl-[ACP] = (2E)-octenoyl-[ACP] + H2O [RHEA:41844]
  (2E)-butenoyl-[ACP] + NADPH + H(+) = butanoyl-[ACP] + NADP(+) [RHEA:41812]
  3-oxooctanoyl-[ACP] + NADPH + H(+) = (3R)-hydroxyoctanoyl-[ACP] + NADP(+) [RHEA:41840]
  3-oxohexadecanoyl-[ACP] + NADPH + H(+) = (3R)-hydroxyhexadecanoyl-[ACP] + NADP(+) [RHEA:41904]
  (3R)-hydroxybutanoyl-[ACP] = (2E)-butenoyl-[ACP] + H2O [RHEA:41808]
  (3R)-hydroxyhexanoyl-[ACP] = (2E)-hexenoyl-[ACP] + H2O [RHEA:41828]
  3-oxodecanoyl-[ACP] + NADPH + H(+) = (3R)-hydroxydecanoyl-[ACP] + NADP(+) [RHEA:41856]
  3-oxohexanoyl-[ACP] + NADPH + H(+) = (3R)-hydroxyhexanoyl-[ACP] + NADP(+) [RHEA:41824]
  hexadecanoyl-[ACP] + malonyl-[ACP] + H(+) = 3-oxooctadecanoyl-[ACP] + holo-[ACP] + CO2 [RHEA:41916]
  (3R)-hydroxydodecanoyl-[ACP] = (2E)-dodecenoyl-[ACP] + H2O [RHEA:41876]
  (3R)-hydroxytetradecanoyl-[ACP] = (2E)-tetradecenoyl-[ACP] + H2O [RHEA:41892]
  (2E)-octadecenoyl-[ACP] + NADPH + H(+) = octadecanoyl-[ACP] + NADP(+) [RHEA:41928]
  (2E)-octenoyl-[ACP] + NADPH + H(+) = octanoyl-[ACP] + NADP(+) [RHEA:41848]
  (3R)-hydroxyoctadecanoyl-[ACP] = (2E)-octadecenoyl-[ACP] + H2O [RHEA:41924]
  hexadecanoyl-[ACP] + H2O = hexadecanoate + holo-[ACP] + H(+) [RHEA:41932]
  3-oxooctadecanoyl-[ACP] + NADPH + H(+) = (3R)-hydroxyoctadecanoyl-[ACP] + NADP(+) [RHEA:41920]
  (2E)-hexenoyl-[ACP] + NADPH + H(+) = hexanoyl-[ACP] + NADP(+) [RHEA:41832]
  (2E)-hexadecenoyl-[ACP] + NADPH + H(+) = hexadecanoyl-[ACP] + NADP(+) [RHEA:41912]
  3-oxododecanoyl-[ACP] + NADPH + H(+) = (3R)-hydroxydodecanoyl-[ACP] + NADP(+) [RHEA:41872]
  tetradecanoyl-[ACP] + H2O = tetradecanoate + holo-[ACP] + H(+) [RHEA:30123]
  holo-[ACP] + acetyl-CoA = acetyl-[ACP] + CoA [RHEA:41788]
  (2E)-tetradecenoyl-[ACP] + NADPH + H(+) = tetradecanoyl-[ACP] + NADP(+) [RHEA:41896]
  (2E)-decenoyl-[ACP] + NADPH + H(+) = decanoyl-[ACP] + NADP(+) [RHEA:41864]
  (2E)-dodecenoyl-[ACP] + NADPH + H(+) = dodecanoyl-[ACP] + NADP(+) [RHEA:41880]
  acetyl-[ACP] + malonyl-[ACP] + H(+) = 3-oxobutanoyl-[ACP] + holo-[ACP] + CO2 [RHEA:41800]
  3-oxotetradecanoyl-[ACP] + NADPH + H(+) = (3R)-hydroxytetradecanoyl-[ACP] + NADP(+) [RHEA:41888]
Member: 3-hydroxyacyl-[acyl-carrier-protein] dehydratase (EC 4.2.1.59); 3-oxoacyl-[acyl-carrier-protein] reductase (EC 1.1.1.100); beta-ketoacyl-[acyl-carrier-protein] synthase I (EC 2.3.1.41); [acyl-carrier-protein] S-malonyltransferase (EC 2.3.1.39); enoyl-[acyl-carrier-protein] reductase (NADPH, Re-specific) (EC 1.3.1.39); enoyl-[acyl-carrier-protein] reductase (EC 1.3.1.104); [acyl-carrier-protein] S-acetyltransferase (EC 2.3.1.38); oleoyl-[acyl-carrier-protein] hydrolase (EC 3.1.2.14). Genes: fasn (A0A671VHI1)
  a (3R)-hydroxyacyl-[ACP] = a (2E)-enoyl-[ACP] + H2O [RHEA:13097]
  (3R)-hydroxydecanoyl-[ACP] = (2E)-decenoyl-[ACP] + H2O [RHEA:41860]
  a (3R)-hydroxyacyl-[ACP] + NADP(+) = a 3-oxoacyl-[ACP] + NADPH + H(+) [RHEA:17397]
  a fatty acyl-[ACP] + malonyl-[ACP] + H(+) = a 3-oxoacyl-[ACP] + holo-[ACP] + CO2 [RHEA:22836]
  holo-[ACP] + malonyl-CoA = malonyl-[ACP] + CoA [RHEA:41792]
  decanoyl-[ACP] + malonyl-[ACP] + H(+) = 3-oxododecanoyl-[ACP] + holo-[ACP] + CO2 [RHEA:41868]
  dodecanoyl-[ACP] + malonyl-[ACP] + H(+) = 3-oxotetradecanoyl-[ACP] + holo-[ACP] + CO2 [RHEA:41884]
  hexanoyl-[ACP] + malonyl-[ACP] + H(+) = 3-oxooctanoyl-[ACP] + holo-[ACP] + CO2 [RHEA:41836]
  octanoyl-[ACP] + malonyl-[ACP] + H(+) = 3-oxodecanoyl-[ACP] + holo-[ACP] + CO2 [RHEA:41852]
  tetradecanoyl-[ACP] + malonyl-[ACP] + H(+) = 3-oxohexadecanoyl-[ACP] + holo-[ACP] + CO2 [RHEA:41900]
  butanoyl-[ACP] + malonyl-[ACP] + H(+) = 3-oxohexanoyl-[ACP] + holo-[ACP] + CO2 [RHEA:41820]
  a 2,3-saturated acyl-[ACP] + NADP(+) = a (2E)-enoyl-[ACP] + NADPH + H(+) [RHEA:22564]
  (3R)-hydroxyhexadecanoyl-[ACP] = (2E)-hexadecenoyl-[ACP] + H2O [RHEA:41908]
  (3R)-hydroxyoctanoyl-[ACP] = (2E)-octenoyl-[ACP] + H2O [RHEA:41844]
  3-oxohexadecanoyl-[ACP] + NADPH + H(+) = (3R)-hydroxyhexadecanoyl-[ACP] + NADP(+) [RHEA:41904]
  (3R)-hydroxydodecanoyl-[ACP] = (2E)-dodecenoyl-[ACP] + H2O [RHEA:41876]
  (2E)-butenoyl-[ACP] + NADPH + H(+) = butanoyl-[ACP] + NADP(+) [RHEA:41812]
  (3R)-hydroxybutanoyl-[ACP] = (2E)-butenoyl-[ACP] + H2O [RHEA:41808]
  3-oxobutanoyl-[ACP] + NADPH + H(+) = (3R)-hydroxybutanoyl-[ACP] + NADP(+) [RHEA:41804]
  (3R)-hydroxytetradecanoyl-[ACP] = (2E)-tetradecenoyl-[ACP] + H2O [RHEA:41892]
  3-oxohexanoyl-[ACP] + NADPH + H(+) = (3R)-hydroxyhexanoyl-[ACP] + NADP(+) [RHEA:41824]
  hexadecanoyl-[ACP] + malonyl-[ACP] + H(+) = 3-oxooctadecanoyl-[ACP] + holo-[ACP] + CO2 [RHEA:41916]
  (3R)-hydroxyhexanoyl-[ACP] = (2E)-hexenoyl-[ACP] + H2O [RHEA:41828]
  3-oxodecanoyl-[ACP] + NADPH + H(+) = (3R)-hydroxydecanoyl-[ACP] + NADP(+) [RHEA:41856]
  3-oxooctanoyl-[ACP] + NADPH + H(+) = (3R)-hydroxyoctanoyl-[ACP] + NADP(+) [RHEA:41840]
  (2E)-decenoyl-[ACP] + NADPH + H(+) = decanoyl-[ACP] + NADP(+) [RHEA:41864]
  (2E)-dodecenoyl-[ACP] + NADPH + H(+) = dodecanoyl-[ACP] + NADP(+) [RHEA:41880]
  3-oxooctadecanoyl-[ACP] + NADPH + H(+) = (3R)-hydroxyoctadecanoyl-[ACP] + NADP(+) [RHEA:41920]
  holo-[ACP] + acetyl-CoA = acetyl-[ACP] + CoA [RHEA:41788]
  3-oxododecanoyl-[ACP] + NADPH + H(+) = (3R)-hydroxydodecanoyl-[ACP] + NADP(+) [RHEA:41872]
  (2E)-tetradecenoyl-[ACP] + NADPH + H(+) = tetradecanoyl-[ACP] + NADP(+) [RHEA:41896]
  (2E)-hexenoyl-[ACP] + NADPH + H(+) = hexanoyl-[ACP] + NADP(+) [RHEA:41832]
  (2E)-hexadecenoyl-[ACP] + NADPH + H(+) = hexadecanoyl-[ACP] + NADP(+) [RHEA:41912]
  acetyl-[ACP] + malonyl-[ACP] + H(+) = 3-oxobutanoyl-[ACP] + holo-[ACP] + CO2 [RHEA:41800]
  3-oxotetradecanoyl-[ACP] + NADPH + H(+) = (3R)-hydroxytetradecanoyl-[ACP] + NADP(+) [RHEA:41888]
  hexadecanoyl-[ACP] + H2O = hexadecanoate + holo-[ACP] + H(+) [RHEA:41932]
  (2E)-octenoyl-[ACP] + NADPH + H(+) = octanoyl-[ACP] + NADP(+) [RHEA:41848]
  (3R)-hydroxyoctadecanoyl-[ACP] = (2E)-octadecenoyl-[ACP] + H2O [RHEA:41924]
  tetradecanoyl-[ACP] + H2O = tetradecanoate + holo-[ACP] + H(+) [RHEA:30123]
  (2E)-octadecenoyl-[ACP] + NADPH + H(+) = octadecanoyl-[ACP] + NADP(+) [RHEA:41928]
Member: 3-hydroxyacyl-[acyl-carrier-protein] dehydratase (EC 4.2.1.59); 3-oxoacyl-[acyl-carrier-protein] reductase (EC 1.1.1.100); beta-ketoacyl-[acyl-carrier-protein] synthase I (EC 2.3.1.41); [acyl-carrier-protein] S-malonyltransferase (EC 2.3.1.39); enoyl-[acyl-carrier-protein] reductase (NADPH, Re-specific) (EC 1.3.1.39); enoyl-[acyl-carrier-protein] reductase (EC 1.3.1.104); oleoyl-[acyl-carrier-protein] hydrolase (EC 3.1.2.14); [acyl-carrier-protein] S-acetyltransferase (EC 2.3.1.38). Genes: fasn (A0A671VIQ3)
  a (3R)-hydroxyacyl-[ACP] = a (2E)-enoyl-[ACP] + H2O [RHEA:13097]
  (3R)-hydroxydecanoyl-[ACP] = (2E)-decenoyl-[ACP] + H2O [RHEA:41860]
  a (3R)-hydroxyacyl-[ACP] + NADP(+) = a 3-oxoacyl-[ACP] + NADPH + H(+) [RHEA:17397]
  a fatty acyl-[ACP] + malonyl-[ACP] + H(+) = a 3-oxoacyl-[ACP] + holo-[ACP] + CO2 [RHEA:22836]
  holo-[ACP] + malonyl-CoA = malonyl-[ACP] + CoA [RHEA:41792]
  dodecanoyl-[ACP] + malonyl-[ACP] + H(+) = 3-oxotetradecanoyl-[ACP] + holo-[ACP] + CO2 [RHEA:41884]
  hexanoyl-[ACP] + malonyl-[ACP] + H(+) = 3-oxooctanoyl-[ACP] + holo-[ACP] + CO2 [RHEA:41836]
  tetradecanoyl-[ACP] + malonyl-[ACP] + H(+) = 3-oxohexadecanoyl-[ACP] + holo-[ACP] + CO2 [RHEA:41900]
  decanoyl-[ACP] + malonyl-[ACP] + H(+) = 3-oxododecanoyl-[ACP] + holo-[ACP] + CO2 [RHEA:41868]
  octanoyl-[ACP] + malonyl-[ACP] + H(+) = 3-oxodecanoyl-[ACP] + holo-[ACP] + CO2 [RHEA:41852]
  butanoyl-[ACP] + malonyl-[ACP] + H(+) = 3-oxohexanoyl-[ACP] + holo-[ACP] + CO2 [RHEA:41820]
  a 2,3-saturated acyl-[ACP] + NADP(+) = a (2E)-enoyl-[ACP] + NADPH + H(+) [RHEA:22564]
  (3R)-hydroxyhexadecanoyl-[ACP] = (2E)-hexadecenoyl-[ACP] + H2O [RHEA:41908]
  3-oxohexadecanoyl-[ACP] + NADPH + H(+) = (3R)-hydroxyhexadecanoyl-[ACP] + NADP(+) [RHEA:41904]
  (3R)-hydroxyhexanoyl-[ACP] = (2E)-hexenoyl-[ACP] + H2O [RHEA:41828]
  3-oxodecanoyl-[ACP] + NADPH + H(+) = (3R)-hydroxydecanoyl-[ACP] + NADP(+) [RHEA:41856]
  3-oxohexanoyl-[ACP] + NADPH + H(+) = (3R)-hydroxyhexanoyl-[ACP] + NADP(+) [RHEA:41824]
  hexadecanoyl-[ACP] + malonyl-[ACP] + H(+) = 3-oxooctadecanoyl-[ACP] + holo-[ACP] + CO2 [RHEA:41916]
  (3R)-hydroxydodecanoyl-[ACP] = (2E)-dodecenoyl-[ACP] + H2O [RHEA:41876]
  (3R)-hydroxybutanoyl-[ACP] = (2E)-butenoyl-[ACP] + H2O [RHEA:41808]
  (3R)-hydroxytetradecanoyl-[ACP] = (2E)-tetradecenoyl-[ACP] + H2O [RHEA:41892]
  (2E)-butenoyl-[ACP] + NADPH + H(+) = butanoyl-[ACP] + NADP(+) [RHEA:41812]
  (3R)-hydroxyoctanoyl-[ACP] = (2E)-octenoyl-[ACP] + H2O [RHEA:41844]
  3-oxooctanoyl-[ACP] + NADPH + H(+) = (3R)-hydroxyoctanoyl-[ACP] + NADP(+) [RHEA:41840]
  3-oxobutanoyl-[ACP] + NADPH + H(+) = (3R)-hydroxybutanoyl-[ACP] + NADP(+) [RHEA:41804]
  (2E)-decenoyl-[ACP] + NADPH + H(+) = decanoyl-[ACP] + NADP(+) [RHEA:41864]
  (2E)-dodecenoyl-[ACP] + NADPH + H(+) = dodecanoyl-[ACP] + NADP(+) [RHEA:41880]
  (2E)-tetradecenoyl-[ACP] + NADPH + H(+) = tetradecanoyl-[ACP] + NADP(+) [RHEA:41896]
  (2E)-octadecenoyl-[ACP] + NADPH + H(+) = octadecanoyl-[ACP] + NADP(+) [RHEA:41928]
  3-oxooctadecanoyl-[ACP] + NADPH + H(+) = (3R)-hydroxyoctadecanoyl-[ACP] + NADP(+) [RHEA:41920]
  3-oxododecanoyl-[ACP] + NADPH + H(+) = (3R)-hydroxydodecanoyl-[ACP] + NADP(+) [RHEA:41872]
  acetyl-[ACP] + malonyl-[ACP] + H(+) = 3-oxobutanoyl-[ACP] + holo-[ACP] + CO2 [RHEA:41800]
  3-oxotetradecanoyl-[ACP] + NADPH + H(+) = (3R)-hydroxytetradecanoyl-[ACP] + NADP(+) [RHEA:41888]
  hexadecanoyl-[ACP] + H2O = hexadecanoate + holo-[ACP] + H(+) [RHEA:41932]
  holo-[ACP] + acetyl-CoA = acetyl-[ACP] + CoA [RHEA:41788]
  (2E)-octenoyl-[ACP] + NADPH + H(+) = octanoyl-[ACP] + NADP(+) [RHEA:41848]
  (3R)-hydroxyoctadecanoyl-[ACP] = (2E)-octadecenoyl-[ACP] + H2O [RHEA:41924]
  (2E)-hexenoyl-[ACP] + NADPH + H(+) = hexanoyl-[ACP] + NADP(+) [RHEA:41832]
  (2E)-hexadecenoyl-[ACP] + NADPH + H(+) = hexadecanoyl-[ACP] + NADP(+) [RHEA:41912]
  tetradecanoyl-[ACP] + H2O = tetradecanoate + holo-[ACP] + H(+) [RHEA:30123]
Member: 3-hydroxyacyl-[acyl-carrier-protein] dehydratase (EC 4.2.1.59); 3-oxoacyl-[acyl-carrier-protein] reductase (EC 1.1.1.100); beta-ketoacyl-[acyl-carrier-protein] synthase I (EC 2.3.1.41); [acyl-carrier-protein] S-malonyltransferase (EC 2.3.1.39); enoyl-[acyl-carrier-protein] reductase (NADPH, Re-specific) (EC 1.3.1.39); enoyl-[acyl-carrier-protein] reductase (EC 1.3.1.104); oleoyl-[acyl-carrier-protein] hydrolase (EC 3.1.2.14); [acyl-carrier-protein] S-acetyltransferase (EC 2.3.1.38). Genes: fasn (A0A671VLX7)
  a (3R)-hydroxyacyl-[ACP] = a (2E)-enoyl-[ACP] + H2O [RHEA:13097]
  (3R)-hydroxydecanoyl-[ACP] = (2E)-decenoyl-[ACP] + H2O [RHEA:41860]
  a (3R)-hydroxyacyl-[ACP] + NADP(+) = a 3-oxoacyl-[ACP] + NADPH + H(+) [RHEA:17397]
  a fatty acyl-[ACP] + malonyl-[ACP] + H(+) = a 3-oxoacyl-[ACP] + holo-[ACP] + CO2 [RHEA:22836]
  holo-[ACP] + malonyl-CoA = malonyl-[ACP] + CoA [RHEA:41792]
  dodecanoyl-[ACP] + malonyl-[ACP] + H(+) = 3-oxotetradecanoyl-[ACP] + holo-[ACP] + CO2 [RHEA:41884]
  octanoyl-[ACP] + malonyl-[ACP] + H(+) = 3-oxodecanoyl-[ACP] + holo-[ACP] + CO2 [RHEA:41852]
  hexanoyl-[ACP] + malonyl-[ACP] + H(+) = 3-oxooctanoyl-[ACP] + holo-[ACP] + CO2 [RHEA:41836]
  decanoyl-[ACP] + malonyl-[ACP] + H(+) = 3-oxododecanoyl-[ACP] + holo-[ACP] + CO2 [RHEA:41868]
  tetradecanoyl-[ACP] + malonyl-[ACP] + H(+) = 3-oxohexadecanoyl-[ACP] + holo-[ACP] + CO2 [RHEA:41900]
  butanoyl-[ACP] + malonyl-[ACP] + H(+) = 3-oxohexanoyl-[ACP] + holo-[ACP] + CO2 [RHEA:41820]
  a 2,3-saturated acyl-[ACP] + NADP(+) = a (2E)-enoyl-[ACP] + NADPH + H(+) [RHEA:22564]
  (3R)-hydroxyhexadecanoyl-[ACP] = (2E)-hexadecenoyl-[ACP] + H2O [RHEA:41908]
  3-oxooctanoyl-[ACP] + NADPH + H(+) = (3R)-hydroxyoctanoyl-[ACP] + NADP(+) [RHEA:41840]
  (3R)-hydroxybutanoyl-[ACP] = (2E)-butenoyl-[ACP] + H2O [RHEA:41808]
  (3R)-hydroxytetradecanoyl-[ACP] = (2E)-tetradecenoyl-[ACP] + H2O [RHEA:41892]
  3-oxobutanoyl-[ACP] + NADPH + H(+) = (3R)-hydroxybutanoyl-[ACP] + NADP(+) [RHEA:41804]
  3-oxohexadecanoyl-[ACP] + NADPH + H(+) = (3R)-hydroxyhexadecanoyl-[ACP] + NADP(+) [RHEA:41904]
  3-oxohexanoyl-[ACP] + NADPH + H(+) = (3R)-hydroxyhexanoyl-[ACP] + NADP(+) [RHEA:41824]
  hexadecanoyl-[ACP] + malonyl-[ACP] + H(+) = 3-oxooctadecanoyl-[ACP] + holo-[ACP] + CO2 [RHEA:41916]
  (3R)-hydroxyoctanoyl-[ACP] = (2E)-octenoyl-[ACP] + H2O [RHEA:41844]
  (2E)-butenoyl-[ACP] + NADPH + H(+) = butanoyl-[ACP] + NADP(+) [RHEA:41812]
  (3R)-hydroxyhexanoyl-[ACP] = (2E)-hexenoyl-[ACP] + H2O [RHEA:41828]
  3-oxodecanoyl-[ACP] + NADPH + H(+) = (3R)-hydroxydecanoyl-[ACP] + NADP(+) [RHEA:41856]
  (3R)-hydroxydodecanoyl-[ACP] = (2E)-dodecenoyl-[ACP] + H2O [RHEA:41876]
  3-oxododecanoyl-[ACP] + NADPH + H(+) = (3R)-hydroxydodecanoyl-[ACP] + NADP(+) [RHEA:41872]
  (2E)-hexenoyl-[ACP] + NADPH + H(+) = hexanoyl-[ACP] + NADP(+) [RHEA:41832]
  (2E)-hexadecenoyl-[ACP] + NADPH + H(+) = hexadecanoyl-[ACP] + NADP(+) [RHEA:41912]
  3-oxooctadecanoyl-[ACP] + NADPH + H(+) = (3R)-hydroxyoctadecanoyl-[ACP] + NADP(+) [RHEA:41920]
  hexadecanoyl-[ACP] + H2O = hexadecanoate + holo-[ACP] + H(+) [RHEA:41932]
  tetradecanoyl-[ACP] + H2O = tetradecanoate + holo-[ACP] + H(+) [RHEA:30123]
  holo-[ACP] + acetyl-CoA = acetyl-[ACP] + CoA [RHEA:41788]
  (2E)-octenoyl-[ACP] + NADPH + H(+) = octanoyl-[ACP] + NADP(+) [RHEA:41848]
  (3R)-hydroxyoctadecanoyl-[ACP] = (2E)-octadecenoyl-[ACP] + H2O [RHEA:41924]
  (2E)-octadecenoyl-[ACP] + NADPH + H(+) = octadecanoyl-[ACP] + NADP(+) [RHEA:41928]
  acetyl-[ACP] + malonyl-[ACP] + H(+) = 3-oxobutanoyl-[ACP] + holo-[ACP] + CO2 [RHEA:41800]
  3-oxotetradecanoyl-[ACP] + NADPH + H(+) = (3R)-hydroxytetradecanoyl-[ACP] + NADP(+) [RHEA:41888]
  (2E)-decenoyl-[ACP] + NADPH + H(+) = decanoyl-[ACP] + NADP(+) [RHEA:41864]
  (2E)-dodecenoyl-[ACP] + NADPH + H(+) = dodecanoyl-[ACP] + NADP(+) [RHEA:41880]
  (2E)-tetradecenoyl-[ACP] + NADPH + H(+) = tetradecanoyl-[ACP] + NADP(+) [RHEA:41896]
